One subsystem of Aliivibrio_sp__A21_bc65__testmultiplegenomes_RAST_fbamodel_SEED_model (TheMEMOLab/SalmonMicrobialGenomeAtlas_SMGA), a genome-scale metabolic model of Aliivibrio sp.: 5 reactions and 5 genes.
The model file names no subsystems; reactions are grouped by the subsystem or pathway that their identifiers have in BiGG, VMH, KEGG or MetaCyc, so a group may be only a fragment of its pathway.

1. sn-Glycero-3-phosphocholine glycerophosphohydrolase, EC 3.1.4.2, 3.1.4.46
   H2O + Glycerophosphocholine -> H+ + Glycerol-3-phosphate + Choline  (cytosol_0)
   Genes: Aliivibrio_sp._A21_bc65__testmultiplegenomes.RAST.CDS.4019

2. sn-Glycerol-3-phosphate:NADP+ 2-oxidoreductase, EC 1.1.1.94
   NADP + Glycerol-3-phosphate <-> NADPH + H+ + Glycerone-phosphate  (cytosol_0)
   Genes: Aliivibrio_sp._A21_bc65__testmultiplegenomes.RAST.CDS.2459

3. sn-Glycerol-3-phosphate:NAD+ 2-oxidoreductase, EC 1.1.1.8, 1.1.1.94
   NAD + Glycerol-3-phosphate <-> NADH + H+ + Glycerone-phosphate  (cytosol_0)
   Genes: Aliivibrio_sp._A21_bc65__testmultiplegenomes.RAST.CDS.2459

4. sn-Glycerol-3-phosphate:(acceptor) 2-oxidoreductase, EC 1.1.5.3, 1.1.99.5
   FAD + H+ + Glycerol-3-phosphate <-> Glycerone-phosphate + FADH2  (cytosol_0)
   Genes: Aliivibrio_sp._A21_bc65__testmultiplegenomes.RAST.CDS.4050 or Aliivibrio_sp._A21_bc65__testmultiplegenomes.RAST.CDS.4049 or Aliivibrio_sp._A21_bc65__testmultiplegenomes.RAST.CDS.4045

5. sn-Glycero-3-phosphoethanolamine glycerophosphohydrolase, EC 3.1.4.2, 3.1.4.46
   H2O + Glycerophosphoethanolamine -> H+ + Glycerol-3-phosphate + Aminoethanol  (cytosol_0)
   Genes: Aliivibrio_sp._A21_bc65__testmultiplegenomes.RAST.CDS.4019

Subsystem: Glycerophospholipid metabolism